KDO(2)-lipid A biosynthesis in Kluyvera georgiana ATCC 51603

Class: Glycolipid biosynthesis. Proteins placed by automatic annotation (unreviewed entries).

Sub-pathway: KDO(2)-lipid A from CMP-3-deoxy-D-manno-octulosonate and lipid IV(A)
Step 3 of 4: Kdo2-lipid IVA acyltransferase (EC 2.3.1.241). Genes: lpxL (M989_04463, A0A1B7JBB7)
  an alpha-Kdo-(2->4)-alpha-Kdo-(2->6)-lipid IVA + a fatty acyl-[ACP] = an alpha-Kdo-(2->4)-alpha-Kdo-(2->6)-(acyl)-lipid IVA + holo-[ACP] [RHEA:69396]
Step 4 of 4: acyl-Kdo2-lipid IVA acyltransferase (EC 2.3.1.243). Genes: lpxM (M989_01914, A0A1B7K0X8)
  an alpha-Kdo-(2->4)-alpha-Kdo-(2->6)-(acyl)-lipid IVA + a fatty acyl-[ACP] = an alpha-Kdo-(2->4)-alpha-Kdo-(2->6)-lipid A + holo-[ACP] [RHEA:69400]

Not placed at a step:
Other members. Genes: acpP (M989_04503, A0A1B7JBH4)
